Organism: Algoriphagus aquaeductus. Proteins placed by automatic annotation (unreviewed entries).

Sub-pathway: nicotinate D-ribonucleotide from nicotinate
Step 1 of 1: nicotinate phosphoribosyltransferase (EC 6.3.4.21). Genes: CLV31_11085 (A0A326RPR5)
  5-phospho-alpha-D-ribose 1-diphosphate + nicotinate + ATP + H2O = nicotinate beta-D-ribonucleotide + ADP + phosphate + diphosphate [RHEA:36163]

Sub-pathway: quinolinate from L-kynurenine
Step 1 of 3: kynurenine 3-monooxygenase (EC 1.14.13.9). Genes: kmo (CLV31_11830, A0A326RLB6)
  L-kynurenine + NADPH + O2 + H(+) = 3-hydroxy-L-kynurenine + NADP(+) + H2O [RHEA:20545]
Step 2 of 3: kynureninase (EC 3.7.1.3). Genes: kynU (CLV31_11831, A0A326RSP6)
  L-kynurenine + H2O = anthranilate + L-alanine + H(+) [RHEA:16813]
  3-hydroxy-L-kynurenine + H2O = 3-hydroxyanthranilate + L-alanine + H(+) [RHEA:25143]
Step 3 of 3: 3-hydroxyanthranilate 3,4-dioxygenase (EC 1.13.11.6). Genes: nbaC (CLV31_11832, A0A326RL83)
  3-hydroxyanthranilate + O2 = (2Z,4Z)-2-amino-3-carboxymuconate 6-semialdehyde [RHEA:17953]

Sub-pathway: nicotinate D-ribonucleotide from quinolinate
Step 1 of 1: nicotinate-nucleotide diphosphorylase (carboxylating) (EC 2.4.2.19). Genes: CLV31_102305 (A0A326RX78)
  nicotinate beta-D-ribonucleotide + CO2 + diphosphate = quinolinate + 5-phospho-alpha-D-ribose 1-diphosphate + 2 H(+) [RHEA:12733]

Sub-pathway: deamido-NAD(+) from nicotinate D-ribonucleotide
Step 1 of 1: nicotinate-nucleotide adenylyltransferase (EC 2.7.7.18). Genes: nadD (CLV31_1255, A0A326RKH5)
  nicotinate beta-D-ribonucleotide + ATP + H(+) = deamido-NAD(+) + diphosphate [RHEA:22860]

Sub-pathway: NAD(+) from deamido-NAD(+) (L-Gln route)
Step 1 of 1: NAD(+) synthase (glutamine-hydrolyzing) (EC 6.3.5.1). Genes: nadE (CLV31_101289, A0A326SBK1)
  deamido-NAD(+) + L-glutamine + ATP + H2O = L-glutamate + AMP + diphosphate + NAD(+) + H(+) [RHEA:24384]

Pathway: NAD(+) biosynthesis (cofactor biosynthesis) in Algoriphagus aquaeductus.
